CTP biosynthesis via de novo pathway in Tubulinosema ratisbonensis

Class: Pyrimidine metabolism. Proteins placed by automatic annotation (unreviewed entries).

Sub-pathway: CTP from UDP
Step 2 of 2: CTP synthase (glutamine hydrolyzing) (EC 6.3.4.2). Genes: TUBRATIS_10260 (A0A437AMM0)
  UTP + L-glutamine + ATP + H2O = CTP + L-glutamate + ADP + phosphate + 2 H(+) [RHEA:26426]
